Folate biosynthesis - Basfia succiniciproducens
KEGG pathway bsun00790
Organism: Basfia succiniciproducens (Prokaryotes > Bacteria > other Gammaproteobacteria > Basfia)
Genes are placed on KEGG's reference pathway by orthology. The organism may not use every step.
Class: Metabolism > Metabolism of cofactors and vitamins

Tetrahydrofolate biosynthesis, GTP => THF (module M00126, complete in this genome):
1. GTP => Formamidopyrimidine nucleoside triphosphate. GTP + H2O <=> Formamidopyrimidine nucleoside triphosphate (R00428, EC 3.5.4.16). Catalysed by GTP cyclohydrolase IA: A4G13_02990.
2. Formamidopyrimidine nucleoside triphosphate => 2,5-Diaminopyrimidine nucleoside triphosphate. Formamidopyrimidine nucleoside triphosphate + H2O <=> 2,5-Diaminopyrimidine nucleoside triphosphate + Formate (R05046, EC 3.5.4.16). Catalysed by GTP cyclohydrolase IA: A4G13_02990.
3. 2,5-Diaminopyrimidine nucleoside triphosphate <=> 2,5-Diamino-6-(5'-triphosphoryl-3',4'-trihydroxy-2'-oxopentyl)-amino-4-oxopyrimidine (R05048, EC 3.5.4.16). Catalysed by GTP cyclohydrolase IA: A4G13_02990.
4. 2,5-Diamino-6-(5'-triphosphoryl-3',4'-trihydroxy-2'-oxopentyl)-amino-4-oxopyrimidine => 7,8-Dihydroneopterin 3'-triphosphate. 7,8-Dihydroneopterin 3'-triphosphate + H2O <=> 2,5-Diamino-6-(5'-triphosphoryl-3',4'-trihydroxy-2'-oxopentyl)-amino-4-oxopyrimidine (R04639, EC 3.5.4.16). Catalysed by GTP cyclohydrolase IA: A4G13_02990.
5. 7,8-Dihydroneopterin 3'-triphosphate => Dihydroneopterin phosphate. 7,8-Dihydroneopterin 3'-triphosphate + H2O <=> Dihydroneopterin phosphate + Diphosphate (R04638, EC 3.6.1.67). Catalysed by dihydroneopterin triphosphate diphosphatase: A4G13_01350.
6. Dihydroneopterin phosphate => 7,8-Dihydroneopterin. Reaction R04621. No gene is listed for this step.
7. 7,8-Dihydroneopterin => 6-(Hydroxymethyl)-7,8-dihydropterin. 7,8-Dihydroneopterin <=> Glycolaldehyde + 6-(Hydroxymethyl)-7,8-dihydropterin (R03504, EC 4.1.2.25). Catalysed by 7,8-dihydroneopterin aldolase/epimerase/oxygenase: A4G13_06485.
8. 6-(Hydroxymethyl)-7,8-dihydropterin => 6-Hydroxymethyl-7,8-dihydropterin diphosphate. ATP + 6-(Hydroxymethyl)-7,8-dihydropterin <=> AMP + 6-Hydroxymethyl-7,8-dihydropterin diphosphate (R03503, EC 2.7.6.3). Catalysed by 2-amino-4-hydroxy-6-hydroxymethyldihydropteridine diphosphokinase: A4G13_02385.
9. From the product of step 7: 6-(Hydroxymethyl)-7,8-dihydropterin => Dihydropteroate. 6-(Hydroxymethyl)-7,8-dihydropterin + 4-Aminobenzoate <=> Dihydropteroate + H2O (R03066, EC 2.5.1.15). Catalysed by dihydropteroate synthase: A4G13_02600.
10. From the product of step 8: 6-Hydroxymethyl-7,8-dihydropterin diphosphate => Dihydropteroate. 6-Hydroxymethyl-7,8-dihydropterin diphosphate + 4-Aminobenzoate <=> Diphosphate + Dihydropteroate (R03067, EC 2.5.1.15). Catalysed by dihydropteroate synthase: A4G13_02600.
11. Dihydropteroate => Dihydrofolate. ATP + Dihydropteroate + L-Glutamate <=> ADP + Orthophosphate + Dihydrofolate (R02237, EC 6.3.2.12, 6.3.2.17). Catalysed by dihydrofolate synthase / folylpolyglutamate synthase: A4G13_03570.
12. Dihydrofolate <=> Tetrahydrofolate. Tetrahydrofolate + NAD+ <=> Dihydrofolate + NADH + H+ (R00936, EC 1.5.1.3). Catalysed by dihydrofolate reductase: A4G13_06335. Alternatively: Tetrahydrofolate + NADP+ <=> Dihydrofolate + NADPH + H+ (R00939, EC 1.5.1.3). Catalysed by dihydrofolate reductase: A4G13_06335.

PreQ1 biosynthesis, GTP => 7-Aminomethyl-7-deazaguanine (module M00988, complete in this genome):
1. GTP => Formamidopyrimidine nucleoside triphosphate. Reaction R00428 (A4G13_02990), as in step 1 of module M00126.
2. Formamidopyrimidine nucleoside triphosphate => 2,5-Diaminopyrimidine nucleoside triphosphate. Reaction R05046 (A4G13_02990), as in step 2 of module M00126.
3. 2,5-Diaminopyrimidine nucleoside triphosphate => 2,5-Diamino-6-(5'-triphosphoryl-3',4'-trihydroxy-2'-oxopentyl)-amino-4-oxopyrimidine. Reaction R05048 (A4G13_02990), as in step 3 of module M00126.
4. 2,5-Diamino-6-(5'-triphosphoryl-3',4'-trihydroxy-2'-oxopentyl)-amino-4-oxopyrimidine => 7,8-Dihydroneopterin 3'-triphosphate. Reaction R04639 (A4G13_02990), as in step 4 of module M00126.
5. 7,8-Dihydroneopterin 3'-triphosphate => 6-Carboxy-5,6,7,8-tetrahydropterin. 7,8-Dihydroneopterin 3'-triphosphate + H2O <=> 6-Carboxy-5,6,7,8-tetrahydropterin + Acetaldehyde + Triphosphate (R09959, EC 4.1.2.50). Catalysed by 6-pyruvoyltetrahydropterin/6-carboxytetrahydropterin synthase: A4G13_06345.
6. 6-Carboxy-5,6,7,8-tetrahydropterin => 7-Carboxy-7-carbaguanine. 6-Carboxy-5,6,7,8-tetrahydropterin <=> 7-Carboxy-7-carbaguanine + Ammonia (R10002, EC 4.3.99.3). Catalysed by 7-carboxy-7-deazaguanine synthase: A4G13_06340.
7. 7-Carboxy-7-carbaguanine => 7-Cyano-7-carbaguanine. 2 ATP + Ammonia + 7-Carboxy-7-carbaguanine <=> 2 AMP + 2 Diphosphate + 7-Cyano-7-carbaguanine (R09978, EC 6.3.4.20). Catalysed by 7-cyano-7-deazaguanine synthase: A4G13_06350.
8. 7-Cyano-7-carbaguanine => 7-Aminomethyl-7-carbaguanine. 7-Aminomethyl-7-carbaguanine + 2 NADP+ <=> 7-Cyano-7-carbaguanine + 2 NADPH + 2 H+ (R07605, EC 1.7.1.13). Catalysed by 7-cyano-7-deazaguanine reductase: A4G13_03140.

Molybdenum cofactor biosynthesis, GTP => molybdenum cofactor (module M00880, partly present):
1. GTP => (8S)-3',8-Cyclo-7,8-dihydroguanosine 5'-triphosphate. GTP + S-Adenosyl-L-methionine + Reduced acceptor <=> (8S)-3',8-Cyclo-7,8-dihydroguanosine 5'-triphosphate + 5'-Deoxyadenosine + L-Methionine + Acceptor (R09394, EC 4.1.99.22). Catalysed by GTP 3',8-cyclase: moaA (A4G13_02830).
2. (8S)-3',8-Cyclo-7,8-dihydroguanosine 5'-triphosphate => Precursor Z. (8S)-3',8-Cyclo-7,8-dihydroguanosine 5'-triphosphate + H2O <=> Precursor Z + Diphosphate (R11372, EC 4.6.1.17). Catalysed by cyclic pyranopterin monophosphate synthase: A4G13_02835.
3. Precursor Z => Molybdopterin. Precursor Z + 2 Thiocarboxy-[sulfur-carrier protein] <=> Molybdopterin + 2 Sulfur-carrier protein (R09395, EC 2.8.1.12). Catalysed by molybdopterin synthase catalytic subunit: moaE (A4G13_02845).
4. Molybdopterin => Adenylated molybdopterin. Reaction R09726. No gene is listed for this step.
5. Adenylated molybdopterin => Molybdoenzyme molybdenum cofactor. Adenylated molybdopterin + Molybdate <=> Molybdoenzyme molybdenum cofactor + AMP + H2O (R09735, EC 2.10.1.1). Catalysed by molybdopterin molybdotransferase: A4G13_02760.

Further reactions:
GTP => 2,5-Diamino-6-(5-phospho-D-ribosylamino)pyrimidin-4(3H)-one. GTP + 4 H2O <=> Formate + 2,5-Diamino-6-(5-phospho-D-ribosylamino)pyrimidin-4(3H)-one + 2 Orthophosphate (R00425, EC 3.5.4.25). Catalysed by GTP cyclohydrolase II: A4G13_05130.
7,8-Dihydroneopterin 3'-triphosphate => 6-Pyruvoyltetrahydropterin. 7,8-Dihydroneopterin 3'-triphosphate <=> 6-Pyruvoyltetrahydropterin + Triphosphate (R04286, EC 4.2.3.12). Catalysed by 6-pyruvoyltetrahydropterin/6-carboxytetrahydropterin synthase: A4G13_06345.
7,8-Dihydroneopterin => 7,8-Dihydroxanthopterin. 7,8-Dihydroneopterin + Oxygen <=> 7,8-Dihydroxanthopterin + Formate + Glycolaldehyde (R11037, EC 1.13.11.81). Catalysed by 7,8-dihydroneopterin aldolase/epimerase/oxygenase: A4G13_06485.
7,8-Dihydroneopterin <=> 7,8-Dihydromonapterin (R11073, EC 5.1.99.8). Catalysed by 7,8-dihydroneopterin aldolase/epimerase/oxygenase: A4G13_06485.
Dihydrofolate <=> Folate. Dihydrofolate + NAD+ <=> Folate + NADH + H+ (R02235, EC 1.5.1.3). Catalysed by dihydrofolate reductase: A4G13_06335.
Folate => Tetrahydrofolate. Tetrahydrofolate + 2 NAD+ <=> Folate + 2 NADH + 2 H+ (R00937, EC 1.5.1.3). Catalysed by dihydrofolate reductase: A4G13_06335.
Tetrahydrofolate <=> THF-L-glutamate. ATP + Tetrahydrofolate + L-Glutamate <=> ADP + Orthophosphate + THF-L-glutamate (R00942, EC 6.3.2.17). Catalysed by dihydrofolate synthase / folylpolyglutamate synthase: A4G13_03570.
Folate => Tetrahydrofolate. Tetrahydrofolate + 2 NADP+ <=> Folate + 2 NADPH + 2 H+ (R00940, EC 1.5.1.3). Catalysed by dihydrofolate reductase: A4G13_06335.
Dihydrofolate <=> Folate. Dihydrofolate + NADP+ <=> Folate + NADPH + H+ (R02236, EC 1.5.1.3). Catalysed by dihydrofolate reductase: A4G13_06335.
7,8-Dihydrobiopterin => Tetrahydrobiopterin. Tetrahydrobiopterin + NADP+ <=> 7,8-Dihydrobiopterin + NADPH + H+ (R11765, EC 1.5.1.3). Catalysed by dihydrofolate reductase: A4G13_06335.
Molybdoenzyme molybdenum cofactor => Guanylyl molybdenum cofactor. Molybdoenzyme molybdenum cofactor + GTP <=> Guanylyl molybdenum cofactor + Diphosphate (R11581, EC 2.7.7.77). Catalysed by molybdenum cofactor guanylyltransferase: A4G13_07425.
Chorismate => 4-Amino-4-deoxychorismate. Chorismate + L-Glutamine <=> 4-Amino-4-deoxychorismate + L-Glutamate (R01716, EC 2.6.1.85). Catalysed by para-aminobenzoate synthetase component II: A4G13_07965; para-aminobenzoate synthetase component I: A4G13_07960.
4-Amino-4-deoxychorismate => 4-Aminobenzoate. 4-Amino-4-deoxychorismate <=> 4-Aminobenzoate + Pyruvate (R05553, EC 4.1.3.38). Catalysed by 4-amino-4-deoxychorismate lyase: A4G13_07955.
THF-polyglutamate <=> THF-polyglutamate. ATP + THF-polyglutamate(n) + L-Glutamate <=> ADP + Orthophosphate + THF-polyglutamate(n+1) (R04241, EC 6.3.2.17). Catalysed by dihydrofolate synthase / folylpolyglutamate synthase: A4G13_03570.

Compounds on the reference map, across all species:
GTP; Tetrahydrofolate; 5-Phospho-alpha-D-ribose 1-diphosphate; 4-Hydroxybenzoate; Chorismate; Glycolaldehyde; Dihydrobiopterin; Tetrahydrobiopterin; Dihydrofolate; Folate; 4-Aminobenzoate; Sepiapterin; Dihydropteroate; 5,6,7,8-Tetrahydromethanopterin; 6-(Hydroxymethyl)-7,8-dihydropterin; 2,5-Diamino-6-(5-phospho-D-ribosylamino)pyrimidin-4(3H)-one; Pyrimidodiazepine; 7,8-Dihydrobiopterin; THF-polyglutamate; 6-Pyruvoyltetrahydropterin; 6-Lactoyl-5,6,7,8-tetrahydropterin; 6-Hydroxymethyl-7,8-dihydropterin diphosphate; 7,8-Dihydroneopterin; 7,8-Dihydroneopterin 3'-triphosphate; Formamidopyrimidine nucleoside triphosphate; 2,5-Diaminopyrimidine nucleoside triphosphate; Molybdopterin; Dihydroneopterin phosphate; Neopterin; 7,8-Dihydromethanopterin; 2,5-Diamino-6-(5'-triphosphoryl-3',4'-trihydroxy-2'-oxopentyl)-amino-4-oxopyrimidine; Biopterin; THF-L-glutamate; 4-Amino-4-deoxychorismate; 4a-Hydroxytetrahydrobiopterin; 7-Cyano-7-carbaguanine; 7-Aminomethyl-7-carbaguanine; Molybdoenzyme molybdenum cofactor; Precursor Z; Tetrahydrosarcinapterin; Adenylated molybdopterin; Guanylyl molybdenum cofactor; 6-Carboxy-5,6,7,8-tetrahydropterin; 7-Carboxy-7-carbaguanine; L-threo-Tetrahydrobiopterin; 4-(beta-D-Ribofuranosyl)aniline 5'-phosphate; N-[(7,8-Dihydropterin-6-yl)methyl]-4-(beta-D-ribofuranosyl)aniline 5'-phosphate; 7,8-Dihydroneopterin 2'-phosphate; 7,8-Dihydroneopterin 2',3'-cyclic phosphate; 5,6,7,8-Tetrahydromonapterin; 7,8-Dihydromonapterin; 7,8-Dihydroxanthopterin; 7,8-Dihydromonapterin 3'-triphosphate; 4-(beta-D-Ribofuranosyl)phenol 5'-phosphate; (8S)-3',8-Cyclo-7,8-dihydroguanosine 5'-triphosphate; Cytidylyl molybdenum cofactor; Thio-molybdenum cofactor; 6-(1'-Hydroxy-2'-oxopropyl)-tetrahydropterin

Modules complete in this genome:
Tetrahydrofolate biosynthesis, GTP => THF (M00126)
PreQ1 biosynthesis, GTP => 7-Aminomethyl-7-deazaguanine (M00988)

Related pathways:
Purine metabolism; Benzoate degradation; Phenylalanine, tyrosine and tryptophan biosynthesis; One carbon pool by folate; Methane metabolism
